Polypeptide chain elongation in Acinetobacter gyllenbergii CIP 110306 = MTCC 11365

Class: Protein biosynthesis. Proteins placed by automatic annotation (unreviewed entries).

Other members. Genes: efp (F957_03514, A0A829HDG6)
